Organism: Aliiruegeria lutimaris. Proteins placed by automatic annotation (unreviewed entries).

Sub-pathway: 5-aminolevulinate from glycine
Step 1 of 1: 5-aminolevulinate synthase (EC 2.3.1.37). Genes: SAMN04488026_11384 (A0A1G9PCG9)
  succinyl-CoA + glycine + H(+) = 5-aminolevulinate + CO2 + CoA [RHEA:12921]

Sub-pathway: coproporphyrinogen-III from 5-aminolevulinate
Step 1 of 4: porphobilinogen synthase (EC 4.2.1.24). Genes: SAMN04488026_10014 (A0A1G8IED0)
  2 5-aminolevulinate = porphobilinogen + 2 H2O + H(+) [RHEA:24064]
Step 2 of 4: hydroxymethylbilane synthase (EC 2.5.1.61). Genes: hemC (SAMN04488026_10765, A0A1G9IRQ1)
  4 porphobilinogen + H2O = hydroxymethylbilane + 4 NH4(+) [RHEA:13185]
Step 4 of 4: uroporphyrinogen decarboxylase (EC 4.1.1.37). Genes: hemE (SAMN04488026_10764, A0A1G9IRL3)
  uroporphyrinogen III + 4 H(+) = coproporphyrinogen III + 4 CO2 [RHEA:19865]

Sub-pathway: protoporphyrinogen-IX from coproporphyrinogen-III (AdoMet route)
Step 1 of 1: coproporphyrinogen dehydrogenase (EC 1.3.98.3). Genes: SAMN04488026_108121 (A0A1G9JI78)
  coproporphyrinogen III + 2 S-adenosyl-L-methionine = protoporphyrinogen IX + 2 5'-deoxyadenosine + 2 L-methionine + 2 CO2 [RHEA:15425]

Sub-pathway: protoporphyrin-IX from protoporphyrinogen-IX
Step 1 of 1. Genes: SAMN04488026_100732 (A0A1G8NEW1)
  protoporphyrinogen IX + 3 A = protoporphyrin IX + 3 AH2 [RHEA:62000]

Pathway: protoporphyrin-IX biosynthesis (porphyrin-containing compound metabolism) in Aliiruegeria lutimaris.
